Organism: Ceratophyllum demersum
Source: MapMan bin assignment (PLAZA 5.0)

Genes assigned to this bin (1):
- CDE02G0474

MapMan bin: Coenzyme metabolism > iron-sulfur cluster assembly machinery > mitochondrial ISC system > assembly phase > assembly factor (ISD11)
Identifier: 7.11.2.1.4
Parent bin: Coenzyme metabolism > iron-sulfur cluster assembly machinery > mitochondrial ISC system > assembly phase
